avenacin biosynthesis, initial reactions

Organism: Ostreococcus lucimarinus
Source: OlucimarinusCyc enzyme list, placed on PMN pathways by enzyme name (computationally predicted pathway/genome database)

Steps:
1. (3S)-2,3-epoxy-2,3-dihydrosqualene => β-amyrin (EC 5.4.99.39; RXN-7570)
   no enzyme is linked to this step in the database
2. (3S)-2,3-epoxy-2,3-dihydrosqualene => cycloartenol (EC 5.4.99.8; CYCLOARTENOL-SYNTHASE-RXN)
   enzyme: cycloartenol synthase, encoded by FGENESH1_PM.C_CHR_3000022

Genes (1): FGENESH1_PM.C_CHR_3000022

Identifier: PWY-6115
Pathway class: Triterpenoid Biosynthesis
Linked pathways: cycloartenol -> phytosterol biosynthesis (plants); (3S)-2,3-epoxy-2,3-dihydrosqualene -> epoxysqualene biosynthesis
Evidence in the reference record: computational

Summary (from the reference record of this pathway):
avenacin is a antifungal saponins in which the aglycones are β-amyrin-derived pentacyclic triterpenoids esterified with either N-methylanthranilic acid or benzoic acid, and the sugar unit is a branched trisaccharide. They are found exclusively in Avena oat roots and have been implicated in the resistance of Avena seedlings to the fungal soil pathogen Gaeumannomyces graminis var. tritici, the causal agent of `take-all' disease of wheat and barley. The pentacyclic triterpenoid part of the avenacins, in common with the tetracyclic triterpenoid ring system of the phytosterols and their conjugates, is formed from mevalonic acid by way of isopentenyl diphosphate, farnesyl diphosphate and 2,3-oxidosqualene. The avenacin and phytosterol pathways then diverge with the cyclization of (3S)-2,3-epoxy-2,3-dihydrosqualene to form the β-amyrin needed for avenacin biosynthesis and the cycloartenol needed for phytosterol biosynthesis. The formation of avenacin from β-amyrin requires: (i) extensive oxyfunctionalization of the pentacyclic triterpenoid nucleus of b- amyrin, (ii) esterification of the partly or fully functionalized β-amyrin nucleus with either N-methylanthranilic acid, avenacin A-1 and B-1 or benzoic acid avenacin A-2 and B-2 [PMID 10872206].
